Lipoprotein biosynthesis (diacylglyceryl transfer) in Nitrolancea hollandica Lb

Class: Protein modification. Proteins placed by automatic annotation (unreviewed entries).

Member: phosphatidylglycerol--prolipoprotein diacylglyceryl transferase (EC 2.5.1.145). Genes: lgt (NITHO_5690001, I4EM65)
  L-cysteinyl-[prolipoprotein] + a 1,2-diacyl-sn-glycero-3-phospho-(1'-sn-glycerol) = an S-1,2-diacyl-sn-glyceryl-L-cysteinyl-[prolipoprotein] + sn-glycerol 1-phosphate + H(+) [RHEA:56712]
